A KEGG organism pathway
Organism: Cetobacterium somerae (Prokaryotes > Bacteria > Fusobacteriota > Cetobacterium)
Derived from the reference map by orthology, which does not show that the pathway is active here.

## Genes
  MKD34_02060: D-alanine--D-alanine ligase [K01921; EC 6.3.2.4]
  MKD34_00020: alanine racemase [K01775; EC 5.1.1.1]
  alr (MKD34_02520): alanine racemase [K01775; EC 5.1.1.1]
  MKD34_10750: alanine racemase [K01775; EC 5.1.1.1]
  MKD34_13190: alanine racemase [K01775; EC 5.1.1.1]
  MKD34_02030: UDP-N-acetylmuramoyl-tripeptide--D-alanyl-D-alanine ligase [K01929; EC 6.3.2.10]
  mraY (MKD34_02035): phospho-N-acetylmuramoyl-pentapeptide-transferase [K01000; EC 2.7.8.13]
  murG (MKD34_02045): undecaprenyldiphospho-muramoylpentapeptide beta-N-acetylglucosaminyltransferase [K02563; EC 2.4.1.227]

Name of this pathway: Vancomycin resistance - Cetobacterium somerae
KEGG pathway csom01502
Class: Human Diseases > Drug resistance: antimicrobial
